One subsystem of 1217713.3 (emmamglass/ProbioticsAndWomensHealth), a genome-scale metabolic model of Acinetobacter proteolyticus: 24 reactions and 38 genes.
The model file names no subsystems; reactions are grouped by the subsystem or pathway that their identifiers have in BiGG, VMH, KEGG or MetaCyc, so a group may be only a fragment of its pathway.
The model names genes by KEGG entries, such as ads:FPL17_14050. These are probably homologs, not this organism's own genes.

1. R05614, EC 2.1.1.64
   S-Adenosyl-L-methionine + 2-Octaprenyl-3-methyl-5-hydroxy-6-methoxy-1,4-benzoquinone <-> S-Adenosyl-homocysteine + Ubiquinone-8 + 3 H+  (cytosol)
   Genes: ads:FPL17_14050 or tme:Tmel_1581

2. S-Adenosyl-L-Methionine:3-(All-Trans-Octaprenyl)Benzene-1,2-Diol 2-O-Methyltransferase, EC 2.1.1.222
   2-Octaprenyl-6-hydroxyphenol + S-Adenosyl-L-methionine <-> 2-Octaprenyl-6-methoxyphenol + S-Adenosyl-homocysteine + H+  (cytosol)
   Genes: ads:FPL17_14050 or tme:Tmel_1581

3. S-Adenosyl-L-Methionine:3-Polyprenylcatechol 1-O-Methyltransferase;, EC 2.1.1.-, 2.1.1.222
   3-Polyprenylcatechol + S-Adenosyl-L-methionine <-> 2-Polyprenyl-6-methoxyphenol + S-Adenosyl-homocysteine + H+  (cytosol)
   Genes: ads:FPL17_14050 or tme:Tmel_1581

4. R08781, EC 2.1.1.114, 2.1.1.64
   2-Polyprenyl-3-methyl-5-hydroxy-6-methoxy-1,4-benzoquinone + S-Adenosyl-L-methionine <-> S-Adenosyl-homocysteine + Q  (cytosol)
   Genes: ads:FPL17_14050 or tme:Tmel_1581

5. R08774, EC 2.1.1.201
   2-Polyprenyl-6-methoxy-1,4-benzoquinone + S-Adenosyl-L-methionine <-> 2-Polyprenyl-3-methyl-6-methoxy-1,4-benzoquinone + S-Adenosyl-homocysteine + H+  (cytosol)
   Genes: ahl:AHTJS_14715 or mac:MA_1319 or saci:Sinac_3573 or pace:A6070_07225 or lzy:LZ3411_1934 or este:HNV03_07900 or mib:UY43_C0001G1097

6. S-Adenosyl-L-Methione:Demethylmenaquinone Methyltransferase, EC 2.1.1.163
   2dmmq7 + S-Adenosyl-L-methionine <-> mql7 + S-Adenosyl-homocysteine + H+  (cytosol)
   Genes: ahl:AHTJS_14715 or mac:MA_1319 or saci:Sinac_3573 or pace:A6070_07225 or lzy:LZ3411_1934 or este:HNV03_07900 or mib:UY43_C0001G1097

7. S-adenosyl-L-methione:demethylmenaquinol methyltransferase, EC 2.1.1.163
   Demethylmenaquinol + S-Adenosyl-L-methionine <-> Menaquinol + S-Adenosyl-homocysteine + H+  (cytosol)
   Genes: ahl:AHTJS_14715 or mac:MA_1319 or saci:Sinac_3573 or pace:A6070_07225 or lzy:LZ3411_1934 or este:HNV03_07900 or mib:UY43_C0001G1097

8. Nadh:Menaquinone Oxidoreductase, EC 1.6.5.2
   NADH + H+ + mql7 <-> NAD + Menaquinol  (cytosol)
   Genes: ads:FPL17_18740 or del:DelCs14_3722 or ads:FPL17_13280 or psea:WY02_26560 or meth:MBMB1_1731 or ads:FPL17_05505 or esj:SJ05684_b55300 or cvi:CV_0290 or dat:HRM2_16600 or ads:FPL17_07655 or ads:FPL17_10000 or ads:FPL17_16765

9. R08775, EC 1.14.13.-
   NADPH + O2 + 2-Polyprenyl-3-methyl-6-methoxy-1,4-benzoquinone <-> 2-Polyprenyl-3-methyl-5-hydroxy-6-methoxy-1,4-benzoquinone + H2O + NADP  (cytosol)
   Genes: ads:FPL17_03540

10. R08773, EC 1.14.13.-
   O2 + 2-Polyprenyl-6-methoxyphenol <-> 2-Polyprenyl-6-methoxy-1,4-benzoquinone + H2O  (cytosol)
   Genes: ads:FPL17_00985

11. rxn03397_c, EC 2.1.1.201
   2-Octaprenyl-6-methoxy-1,4-benzoquinone + S-Adenosyl-L-methionine -> 2-Octaprenyl-3-methyl-6-methoxy-1,4-benzoquinone + S-Adenosyl-homocysteine + H+  (cytosol)
   Genes: ahl:AHTJS_14715 or mac:MA_1319 or saci:Sinac_3573 or pace:A6070_07225 or lzy:LZ3411_1934 or este:HNV03_07900 or mib:UY43_C0001G1097

12. rxn04674, EC 2.1.1.163
   Demethylphylloquinone + S-Adenosyl-L-methionine -> Vitamin K1 + S-Adenosyl-homocysteine + H+  (cytosol)
   Genes: ahl:AHTJS_14715 or mac:MA_1319 or saci:Sinac_3573 or pace:A6070_07225 or lzy:LZ3411_1934 or este:HNV03_07900 or mib:UY43_C0001G1097

13. 4-Hydroxybenzoyl-CoA hydrolase, EC 3.1.2.23
   4-Hydroxybenzoyl-CoA + H2O -> 4-Hydroxybenzoate + CoA + H+  (cytosol)
   Genes: tmz:Tmz1t_2489 or psw:LK03_11285 or dei:C4375_05475 or apac:S7S_06315

14. All-Trans-Octaprenyl-Diphosphate:4-Hydroxybenzoate 3-Octaprenyltransferase, EC 2.5.1.-, 2.5.1.39
   Farnesylfarnesylgeraniol + 4-Hydroxybenzoate -> 3-Octaprenyl-4-hydroxybenzoate + PPi + H+  (cytosol)
   Genes: ahl:AHTJS_10190

15. Polyisopentenylpyrolinate:4-hydroxybenzoate nonaprenyltransferase, EC 2.5.1.-, 2.5.1.39
   Polyprenyl diphosphate + 4-Hydroxybenzoate <-> 4-Hydroxy-3-polyprenylbenzoate + PPi + H+  (cytosol)
   Genes: ahl:AHTJS_10190

16. Tyrosine Transaminase, EC 2.6.1.1, 2.6.1.5, 2.6.1.57
   L-Tyrosine + 2-Oxoglutarate <-> L-Glutamate + p-hydroxyphenylpyruvate  (cytosol)
   Genes: ads:FPL17_01245 or ads:FPL17_10950 or ads:FPL17_13835

17. 4-Hydroxyphenylpyruvate-Dioxygenase-Rxn.E, EC 1.13.11.27
   p-hydroxyphenylpyruvate + O2 -> CO2 + Homogentisate  (cytosol)
   Genes: ads:FPL17_06455

18. chorismate pyruvate-lyase (4-hydroxybenzoate-forming), EC 4.1.3.40
   Chorismate -> Pyruvate + 4-Hydroxybenzoate  (cytosol)
   Genes: ads:FPL17_01190

19. R07501, EC 2.1.1.-, 2.1.1.295
   2-Methyl-6-phytylquinol + S-Adenosyl-L-methionine -> 2,3-Dimethyl-5-phytylquinol + S-Adenosyl-homocysteine + H+  (cytosol)
   Genes: mez:Mtc_1963

20. R08588, EC 1.21.-.-
   Dehypoxanthine futalosine -> Cyclic de-hypoxanthine futalosine + 2 H+  (cytosol)
   Genes: tts:Ththe16_1102

21. rxn03394, EC 1.14.13.-
   2-Octaprenylphenol + NADPH + O2 + H+ -> 2-Octaprenyl-6-hydroxyphenol + H2O + NADP  (cytosol)
   Genes: ads:FPL17_00990

22. 2-polyprenylphenol,NADPH:oxygen oxidoreductase (6-hydroxylating)
   2-Polyprenylphenol + NADPH + O2 + H+ <-> H2O + NADP + 3-Polyprenylcatechol  (cytosol)
   Genes: ads:FPL17_00990

23. RXN-2562, EC 2.1.1.95
   delta-Tocopherol + S-Adenosyl-L-methionine -> beta-Tocopherol + S-Adenosyl-homocysteine + H+  (cytosol)
   Genes: rev:HUE57_04210 or moc:BB934_00915

24. S-adenosyl-L-methionine:gamma-tocopherol 5-O-methyltransferase, EC 2.1.1.95
   gamma-Tocopherol + S-Adenosyl-L-methionine -> Vitamin E + S-Adenosyl-homocysteine + H+  (cytosol)
   Genes: rev:HUE57_04210 or moc:BB934_00915

Genes: ads:FPL17_06455, ads:FPL17_14050, tme:Tmel_1581, ahl:AHTJS_14715, mac:MA_1319, saci:Sinac_3573, pace:A6070_07225, lzy:LZ3411_1934, este:HNV03_07900, mib:UY43_C0001G1097, tmz:Tmz1t_2489, psw:LK03_11285, dei:C4375_05475, apac:S7S_06315, ads:FPL17_18740, del:DelCs14_3722, ads:FPL17_13280, psea:WY02_26560, meth:MBMB1_1731, ads:FPL17_05505, esj:SJ05684_b55300, cvi:CV_0290, dat:HRM2_16600, ads:FPL17_07655, ads:FPL17_10000, ads:FPL17_16765, ads:FPL17_01245, ads:FPL17_10950, ads:FPL17_13835, ads:FPL17_00985, ads:FPL17_01190, ahl:AHTJS_10190, mez:Mtc_1963, ads:FPL17_03540, tts:Ththe16_1102, ads:FPL17_00990, rev:HUE57_04210, moc:BB934_00915

Subsystem: Ubiquinone and other terpenoid-quinone biosynthesis